MapMan bin: DNA damage response > DNA damage sensing and signalling > DNA damage checkpoint activation > checkpoint activation factor (MEI1)
Species: Triticum dicoccoides
Database: MapMan bin assignment (PLAZA 5.0)
Identifier: 14.1.3.4
Parent bin: DNA damage response > DNA damage sensing and signalling > DNA damage checkpoint activation

Genes assigned to this bin (2):
- LOC119286477 (DNA topoisomerase 2-binding protein 1-A-like)
- LOC119295293 (DNA topoisomerase 2-binding protein 1-A-like)
